One subsystem of EMBL GEMs Herbaspirillum hiltneri N3, a genome-scale metabolic model of Herbaspirillum hiltneri N3: 12 reactions and 10 genes.
The model file names no subsystems; reactions are grouped by the subsystem or pathway that their identifiers have in BiGG, VMH, KEGG or MetaCyc, so a group may be only a fragment of its pathway.

reaction | equation | compartment | EC | gene rule | PMID
N-Acetylneuraminate pyruvate-lyase | N-Acetyl-D-mannosamine + H2O + Phosphoenolpyruvate → N-Acetylneuraminate + Phosphate | cytosol | 2.5.1.56 | WP_053194978.1 | -
Murein D,D-carboxypeptidase (murein5p3p) (periplasm) | H2O + Two linked disacharide pentapeptide and tripeptide murein units (uncrosslinked, middle of chain) → D-Alanine + Two linked disacharide tetrapeptide and tripeptide murein units (uncrosslinked, middle of chain) | periplasm | 3.4.16.4 | WP_053195249.1 or WP_053201769.1 | -
Murein polymerizing transglycosylase | 2 Undecaprenyl-diphospho-N-acetylmuramoyl-(N-acetylglucosamine)-L-ala-D-glu-meso-2,6-diaminopimeloyl-D-ala-D-ala [cytosol] → 2 H+ [cytosol] + 2 Undecaprenyl diphosphate [cytosol] + Two linked disacharide pentapeptide murein units (uncrosslinked, middle of chain) [periplasm] | several | - | WP_053199955.1 or WP_053201213.1 or WP_083457754.1 or (WP_053199948.1 and WP_053199955.1) or (WP_053199948.1 and WP_053201213.1) or (WP_053199948.1 and WP_083457754.1) | -
Murein crosslinking transpeptidase 1A:(A2pm->D-ala) (periplasm) | Two linked disacharide pentapeptide murein units (uncrosslinked, middle of chain) → D-Alanine + Two disacharide linked murein units, pentapeptide crosslinked tetrapeptide (A2pm->D-ala) (middle of chain) | periplasm | - | WP_053194772.1 or WP_053195516.1 or WP_053199955.1 or WP_053201213.1 | -
Murein D,D-carboxypeptidase (murein5px4p) (periplasm) | H2O + Two disacharide linked murein units, pentapeptide crosslinked tetrapeptide (A2pm->D-ala) (middle of chain) → D-Alanine + Two disacharide linked murein units, tetrapeptide corsslinked tetrapeptide (A2pm->D-ala) (middle of chain) | periplasm | 3.4.16.4 | WP_053195249.1 or WP_053201769.1 | -
Murein crosslinking transpeptidase 1B:(A2pm->A2pm) (periplasm) | Two linked disacharide pentapeptide murein units (uncrosslinked, middle of chain) → D-Alanyl-D-alanine + Two disacharide linked murein units, pentapeptide corsslinked tripeptide (A2pm->A2pm) (middle of chain) | periplasm | - | WP_053199955.1 or WP_053201213.1 | -
Murein L,D-carboxypeptidase (murein5px3p) (periplasm) | H2O + Two disacharide linked murein units, pentapeptide corsslinked tripeptide (A2pm->A2pm) (middle of chain) → D-Alanyl-D-alanine + Two disacharide linked murein units, tripeptide crosslinked tripeptide (A2pm->A2pm) (middle of chain) | periplasm | 3.4.17.13 | - | -
Murein D,D-carboxypeptidase (murein5p5p) (periplasm) | H2O + Two linked disacharide pentapeptide murein units (uncrosslinked, middle of chain) → D-Alanine + Two linked disacharide pentapeptide and tetrapeptide murein units (uncrosslinked, middle of chain) | periplasm | 3.4.16.4 | WP_053195249.1 or WP_053201769.1 | -
Murein D,D-carboxypeptidase (murein5p4p) (periplasm) | H2O + Two linked disacharide pentapeptide and tetrapeptide murein units (uncrosslinked, middle of chain) → D-Alanine + Two linked disacharide tetrapeptide murein units (uncrosslinked, middle of chain) | periplasm | 3.4.16.4 | WP_053195249.1 or WP_053201769.1 | -
Murein polymerizing transglycosylase 2 (three linked units) | Undecaprenyl-diphospho-N-acetylmuramoyl-(N-acetylglucosamine)-L-ala-D-glu-meso-2,6-diaminopimeloyl-D-ala-D-ala [cytosol] + Two linked disacharide pentapeptide murein units (uncrosslinked, middle of chain) [periplasm] → H+ [cytosol] + Undecaprenyl diphosphate [cytosol] + Three linked disacharide pentapeptide murein units (uncrosslinked, middle of chain) [periplasm] | several | - | WP_053194877.1 or WP_053199955.1 or WP_053201213.1 or WP_083457754.1 or (WP_053199948.1 and WP_053199955.1) or (WP_053199948.1 and WP_053201213.1) or (WP_053199948.1 and WP_083457754.1) | -
Murein crosslinking transpeptidase 1A:(A2pm->D-ala) (periplasm) | Three linked disacharide pentapeptide murein units (uncrosslinked, middle of chain) → 2 D-Alanine + Three disacharide linked murein units (pentapeptide crosslinked tetrapeptide (A2pm->D-ala) tetrapeptide corsslinked tetrapeptide (A2pm->D-ala)) (middle of chain) | periplasm | - | WP_053194772.1 or WP_053195516.1 or WP_053199955.1 or WP_053201213.1 | -
Murein D,D-carboxypeptidase (murein5px4px4p) (periplasm) | H2O + Three disacharide linked murein units (pentapeptide crosslinked tetrapeptide (A2pm->D-ala) tetrapeptide corsslinked tetrapeptide (A2pm->D-ala)) (middle of chain) → D-Alanine + Three disacharide linked murein units (tetrapeptide crosslinked tetrapeptide (A2pm->D-ala) & tetrapeptide corsslinked tetrapeptide (A2pm->D-ala)) (middle of chain) | periplasm | 3.4.16.4 | WP_053195249.1 or WP_053201769.1 | -

Subsystem: Murein Biosynthesis